Organism: Spizaetus tyrannus. Proteins placed by automatic annotation (unreviewed entries).

Member: hyaluronan synthase (EC 2.4.1.212). Genes: Has2 (SPITYR_R03833, A0A7L0BQ83)
  [hyaluronan](n) + UDP-N-acetyl-alpha-D-glucosamine = N-acetyl-beta-D-glucosaminyl-(1->4)-[hyaluronan](n) + UDP + H(+) [RHEA:20465]
  N-acetyl-beta-D-glucosaminyl-(1->4)-[hyaluronan](n) + UDP-alpha-D-glucuronate = [hyaluronan](n+1) + UDP + H(+) [RHEA:12528]

Pathway: hyaluronan biosynthesis (glycan biosynthesis) in Spizaetus tyrannus.
